One subsystem of EMBL GEMs Litoreibacter ascidiaceicola DSM 100566, a genome-scale metabolic model of Litoreibacter ascidiaceicola DSM 100566: 7 reactions and 6 genes.
The model file names no subsystems; reactions are grouped by the subsystem or pathway that their identifiers have in BiGG, VMH, KEGG or MetaCyc, so a group may be only a fragment of its pathway.

1. 3  nucleotidase  3  AMP, EC 3.1.3.6
   H2O + 3'-AMP -> Adenosine + Phosphate  (cytosol)
   Genes: WP_073145084.1

2. 3  nucleotidase  3  UMP, EC 3.1.3.6
   H2O + 3'-UMP -> Phosphate + Uridine  (cytosol)
   Genes: WP_073145084.1

3. 3  nucleotidase  3  cMP, EC 3.1.3.6
   H2O + 3'-cmp -> Cytidine + Phosphate  (cytosol)
   Genes: WP_073145084.1

4. 3  nucleotidase  guanosine 3  phosphate, EC 3.1.3.6
   H2O + 3'-GMP -> Guanosine + Phosphate  (cytosol)
   Genes: WP_073145084.1

5. Phosphoribosylformylglycinamidine synthase, EC 6.3.5.3
   ATP + N2-Formyl-N1-(5-phospho-D-ribosyl)glycinamide + L-Glutamine + H2O -> ADP + 2-(Formamido)-N1-(5-phospho-D-ribosyl)acetamidine + L-Glutamate + 2 H+ + Phosphate  (cytosol)
   Genes: WP_073140420.1 and WP_073141164.1 and WP_073141168.1

6. Phosphoribosylaminoimidazole synthetase, EC 6.3.3.1
   ATP + 2-(Formamido)-N1-(5-phospho-D-ribosyl)acetamidine -> ADP + 5-amino-1-(5-phospho-D-ribosyl)imidazole + H+ + Phosphate  (cytosol)
   Genes: WP_073141139.1

7. Uricase, EC 1.7.3.3
   2 H2O + O2 + Urate -> Allantoin + CO2 + Hydrogen peroxide  (cytosol)
   Genes: WP_073145651.1

Genes: WP_073145084.1, WP_073141139.1, WP_073140420.1, WP_073141164.1, WP_073141168.1, WP_073145651.1

Subsystem: Nucleotides and nucleic acids